# Vesicle trafficking > exocytic trafficking

Organism: Brachypodium distachyon
Source: MapMan bin assignment (PLAZA 5.0)

Vesicle trafficking > exocytic trafficking > Exocyst complex (31):
LOC100835266, LOC100836111, LOC100826064, LOC100846663, LOC100832333, LOC100838569, LOC100825005, LOC100841105, LOC100830739, LOC104584265, LOC100846044, LOC100830415, LOC100823665, LOC100830056, LOC100821415, LOC100833952, LOC100845227, LOC100840804, LOC106866205, LOC100823303, LOC100826541, LOC100821459, LOC100840458, LOC100830587, LOC100828410,
LOC100836498, LOC100821949, LOC100841153, LOC100836356, LOC100823695, LOC100825791

Vesicle trafficking > exocytic trafficking > exocytosis regulation (13):
Bradi1g15486, Bradi3g00260, LOC100821078, LOC100822005, LOC100822024, LOC100828155, LOC100831010, LOC100834428, LOC100834782, LOC100835935, LOC100837686, LOC100845189, LOC100846616

Vesicle trafficking > exocytic trafficking > secretory vesicle trafficking (6):
- LOC100836638 (protein YIPF6 homolog)
- LOC100821203 (protein YIPF1 homolog)
- LOC100825086 (protein YIPF6 homolog)
- LOC100833575 (Golgi apparatus membrane protein-like protein ECHIDNA)
- LOC100824680 (Golgi apparatus membrane protein-like protein ECHIDNA)
- LOC100843426 (protein TRANSPARENT TESTA 9)

Identifier: 22.5
Parent bin: Vesicle trafficking
Child terms with annotated genes: Vesicle trafficking > exocytic trafficking > Exocyst complex (31); Vesicle trafficking > exocytic trafficking > exocytosis regulation (13); Vesicle trafficking > exocytic trafficking > secretory vesicle trafficking (6)
